Protoporphyrin-IX biosynthesis in Glomus cerebriforme

Class: Porphyrin-containing compound metabolism. Proteins placed by automatic annotation (unreviewed entries).

Sub-pathway: 5-aminolevulinate from glycine
Step 1 of 1: 5-aminolevulinate synthase (EC 2.3.1.37). Genes: C1645_685108 (A0A397TR35)
  succinyl-CoA + glycine + H(+) = 5-aminolevulinate + CO2 + CoA [RHEA:12921]

Sub-pathway: coproporphyrinogen-III from 5-aminolevulinate
Step 1 of 4: porphobilinogen synthase (EC 4.2.1.24). Genes: C1645_776927 (A0A397SRS3)
  2 5-aminolevulinate = porphobilinogen + 2 H2O + H(+) [RHEA:24064]
Step 4 of 4: uroporphyrinogen decarboxylase (EC 4.1.1.37). Genes: C1645_710403 (A0A397T7R8)
  uroporphyrinogen III + 4 H(+) = coproporphyrinogen III + 4 CO2 [RHEA:19865]
  uroporphyrinogen I + 4 H(+) = coproporphyrinogen I + 4 CO2 [RHEA:31239]

Sub-pathway: protoporphyrin-IX from protoporphyrinogen-IX
Step 1 of 1: protoporphyrinogen oxidase (EC 1.3.3.4). Genes: C1645_732111 (A0A397TLP2)
  protoporphyrinogen IX + 3 O2 = protoporphyrin IX + 3 H2O2 [RHEA:25576]

Not placed at a step:
Other members. Genes: C1645_693724 (A0A397T5A9), C1645_812514 (A0A397TKX8), C1645_813184 (A0A397TTA3)
